# Selenocompound metabolism - Alistipes onderdonkii subsp. vulgaris
KEGG pathway aok00450
Organism: Alistipes onderdonkii subsp. vulgaris (Prokaryotes > Bacteria > Bacteroidota > Alistipes)
The steps and any description are KEGG's general ones. This genome's genes are matched to them by orthology.
Class: Metabolism > Metabolism of other amino acids

[Reactions]
L-Selenocysteine => L-Alanine + Hydrogen selenide. L-Selenocysteine + Reduced acceptor <=> Hydrogen selenide + L-Alanine + Acceptor (R03599, EC 4.4.1.16). Catalysed by cysteine desulfurase / selenocysteine lyase: sufS (A3BBH6_01040).
L-Selenocystathionine => Selenohomocysteine. L-Selenocystathionine + H2O <=> Selenohomocysteine + Ammonia + Pyruvate (R04941, EC 4.4.1.13). Catalysed by cysteine-S-conjugate beta-lyase: A3BBH6_26950.
Selenohomocysteine => L-Selenomethionine. Selenohomocysteine + 5-Methyltetrahydropteroyltri-L-glutamate <=> L-Selenomethionine + Tetrahydropteroyltri-L-glutamate (R09365, EC 2.1.1.13). Catalysed by 5-methyltetrahydrofolate--homocysteine methyltransferase: metH (A3BBH6_19970).
L-Selenomethionine => Selenomethionyl-tRNA(Met). ATP + L-Selenomethionine + tRNA(Met) <=> AMP + Diphosphate + Selenomethionyl-tRNA(Met) (R04773, EC 6.1.1.10). Catalysed by methionyl-tRNA synthetase: metG (A3BBH6_13050).
Selenite => Hydrogen selenide. Hydrogen selenide + 3 NADP+ + 3 H2O <=> Selenite + 3 NADPH + 5 H+ (R03596, EC 1.8.1.9). Catalysed by thioredoxin reductase (NADPH): A3BBH6_16620.
Methylselenic acid => Methaneselenol. 2 NADPH + 2 H+ + Methylselenic acid <=> 2 NADP+ + 2 H2O + Methaneselenol (R09372, EC 1.8.1.9). Catalysed by thioredoxin reductase (NADPH): A3BBH6_16620.
